One subsystem of EMBL GEMs Thermosinus carboxydivorans Nor1, a genome-scale metabolic model of Thermosinus carboxydivorans Nor1: 16 reactions and 17 genes.
The model file names no subsystems; reactions are grouped by the subsystem or pathway that their identifiers have in BiGG, VMH, KEGG or MetaCyc, so a group may be only a fragment of its pathway.

1. Acetolactate synthase, EC 2.2.1.6
   H+ + 2 Pyruvate => (S)-2-Acetolactate + CO2  (cytosol)
   Genes: WP_007288993.1 or (WP_007288993.1 and WP_007290524.1)

2. Ketol-acid reductoisomerase (2,3-dihydroxy-3-methylbutanoate), EC 1.1.1.86
   (R)-2,3-Dihydroxy-3-methylbutanoate + NADP+ <=> (S)-2-Acetolactate + H+ + NADPH  (cytosol)
   Genes: WP_007288992.1

3. Dihydroxy-acid dehydratase (2,3-dihydroxy-3-methylbutanoate), EC 4.2.1.9
   (R)-2,3-Dihydroxy-3-methylbutanoate => 3-Methyl-2-oxobutanoate + H2O  (cytosol)
   Genes: WP_007288331.1 or WP_007290265.1

4. 2-isopropylmalate synthase, EC 2.3.3.13
   3-Methyl-2-oxobutanoate + Acetyl-CoA + H2O => 3-Carboxy-3-hydroxy-4-methylpentanoate + CoA + H+  (cytosol)
   Genes: WP_083795340.1

5. 2-isopropylmalate hydratase, EC 4.2.1.33
   2-Isopropylmaleate + H2O <=> 3-Carboxy-3-hydroxy-4-methylpentanoate  (cytosol)
   Genes: WP_007290635.1 or (WP_007287984.1 and WP_007287985.1) or (WP_007289571.1 and WP_007290634.1) or (WP_007289578.1 and WP_007290635.1)

6. Valine transaminase, EC 2.6.1.6
   2-Oxoglutarate + L-Valine <=> 3-Methyl-2-oxobutanoate + L-Glutamate  (cytosol)
   Genes: WP_007289351.1

7. Isoleucine transaminase, EC 2.6.1.42
   2-Oxoglutarate + L-Isoleucine <=> (S)-3-Methyl-2-oxopentanoate + L-Glutamate  (cytosol)
   Genes: WP_007289351.1

8. Leucine transaminase, EC 2.6.1.67
   2-Oxoglutarate + L-Leucine <=> 4-Methyl-2-oxopentanoate + L-Glutamate  (cytosol)
   Genes: WP_007289351.1

9. Leucine transaminase (irreversible), EC 2.6.1.67
   4-Methyl-2-oxopentanoate + L-Glutamate => 2-Oxoglutarate + L-Leucine  (cytosol)
   Genes: WP_007289787.1

10. 3-isopropylmalate dehydrogenase, EC 1.1.1.85
   3-Carboxy-2-hydroxy-4-methylpentanoate + NAD+ => 3-Carboxy-4-methyl-2-oxopentanoate + H+ + NADH  (cytosol)
   Genes: WP_007287983.1

11. 2-Oxo-4-methyl-3-carboxypentanoate decarboxylation, EC 1.1.1.85
   3-Carboxy-4-methyl-2-oxopentanoate + H+ => 4-Methyl-2-oxopentanoate + CO2  (cytosol)
   Genes: WP_007287983.1 (can also be spontaneous)

12. 3-isopropylmalate dehydratase, EC 4.2.1.33
   3-Carboxy-2-hydroxy-4-methylpentanoate <=> 2-Isopropylmaleate + H2O  (cytosol)
   Genes: WP_007290635.1 or (WP_007287984.1 and WP_007287985.1) or (WP_007289571.1 and WP_007290634.1) or (WP_007289578.1 and WP_007290635.1)

13. L-threonine deaminase, EC 4.3.1.19
   L-Threonine => 2-Oxobutanoate + Ammonium  (cytosol)
   Genes: WP_007289538.1 or WP_007289875.1

14. 2-aceto-2-hydroxybutanoate synthase, EC 2.2.1.6
   2-Oxobutanoate + H+ + Pyruvate => (S)-2-Aceto-2-hydroxybutanoate + CO2  (cytosol)
   Genes: WP_007288993.1 and WP_007290524.1

15. Ketol-acid reductoisomerase (2-Acetolactate), EC 1.1.1.86
   (S)-2-Aceto-2-hydroxybutanoate + H+ + NADPH <=> (R)-2,3-Dihydroxy-3-methylpentanoate + NADP+  (cytosol)
   Genes: WP_007288992.1

16. Dihydroxy-acid dehydratase (2,3-dihydroxy-3-methylpentanoate), EC 4.2.1.9
   (R)-2,3-Dihydroxy-3-methylpentanoate => (S)-3-Methyl-2-oxopentanoate + H2O  (cytosol)
   Genes: WP_007288331.1 or WP_007290265.1

Subsystem: Valine, leucine, and isoleucine metabolism